A KEGG organism pathway
Organism: Thioalkalivibrio versutus (Prokaryotes > Bacteria > other Gammaproteobacteria > Thioalkalivibrio)
Genes are placed on KEGG's reference pathway by orthology. The organism may not use every step.

Genes:
TVD_03500: 5-formyltetrahydrofolate cyclo-ligase [K01934; EC 6.3.3.2]
TVD_04155: dihydrofolate reductase [K00287; EC 1.5.1.3]
glyA (TVD_04235): serine hydroxymethyltransferase [K00600; EC 2.1.2.1]
TVD_04160: thymidylate synthase [K00560; EC 2.1.1.45]
TVD_00890: methionine synthase [K00548; EC 2.1.1.13]

The pathway described above: Folate transport and metabolism - Thioalkalivibrio versutus
KEGG pathway tvr04981
Class: Organismal Systems > Digestive system
